UDP-N-acetyl-alpha-D-glucosamine biosynthesis in Pseudovibrio exalbescens

Class: Nucleotide-sugar biosynthesis. Proteins placed by automatic annotation (unreviewed entries).

Sub-pathway: UDP-N-acetyl-alpha-D-glucosamine from N-acetyl-alpha-D-glucosamine 1-phosphate
Step 1 of 1: UDP-N-acetylglucosamine diphosphorylase (EC 2.7.7.23); glucosamine-1-phosphate N-acetyltransferase (EC 2.3.1.157). Genes: glmU (A3843_12775, A0A1U7JFJ6)
  N-acetyl-alpha-D-glucosamine 1-phosphate + UTP + H(+) = UDP-N-acetyl-alpha-D-glucosamine + diphosphate [RHEA:13509]
  alpha-D-glucosamine 1-phosphate + acetyl-CoA = N-acetyl-alpha-D-glucosamine 1-phosphate + CoA + H(+) [RHEA:13725]
